Dimethylallyl diphosphate biosynthesis in Glarea lozoyensis 74030

Class: Isoprenoid biosynthesis. Proteins placed by automatic annotation (unreviewed entries).

Sub-pathway: dimethylallyl diphosphate from isopentenyl diphosphate
Step 1 of 1: isopentenyl-diphosphate Delta-isomerase (EC 5.3.3.2). Genes: M7I_2485 (H0EIW7)
  isopentenyl diphosphate = dimethylallyl diphosphate [RHEA:23284]
